Organism: Streptomyces tsukubensis NRRL18488. Proteins placed by automatic annotation (unreviewed entries).

Other members. Genes: rfbD (STSU_007450, A0A7G3UCE9)

Pathway: dTDP-L-rhamnose biosynthesis (carbohydrate biosynthesis) in Streptomyces tsukubensis NRRL18488.
